Murein Recycling in Mariniradius saccharolyticus AK6
Subsystem of EMBL GEMs Mariniradius saccharolyticus AK6, a genome-scale metabolic model of Mariniradius saccharolyticus AK6. It holds 31 reactions and 18 genes.
The model file names no subsystems; reactions are grouped by the subsystem or pathway that their identifiers have in BiGG, VMH, KEGG or MetaCyc, so a group may be only a fragment of its pathway.

- D-Alanyl-D-alanine + H2O => 2 D-Alanine in the cytosol. D-alanine-D-alanine dipeptidase (EC 3.4.13.22), encoded by WP_008624501.1.
- L-alanine-D-glutamate <=> L-alanine-L-glutamate in the cytosol. L-alanyl-gamma-glutamate epimerase (EC 5.1.1.20), encoded by WP_008624376.1.
- L-alanine-L-glutamate + H2O => L-Alanine + L-Glutamate in the cytosol. L-alanyl-gamma-L-glutamate peptidase (EC 3.4.13.18), no gene assigned.
- H2O + Two disacharide linked murein units, pentapeptide crosslinked tetrapeptide (A2pm->D-ala) (middle of chain) => Two linked disacharide pentapeptide and tetrapeptide murein units (uncrosslinked, middle of chain) in the periplasm. Murein D,D-endopeptidase (murein5px4p) (periplasm), encoded by WP_008626574.1.
- H2O + Three disacharide linked murein units (tetrapeptide crosslinked tetrapeptide (A2pm->D-ala) & tetrapeptide corsslinked tetrapeptide (A2pm->D-ala)) (middle of chain) => Three disacharide linked murein units (tetrapeptide crosslinked tetrapeptide (A2pm->D-ala), one uncrosslinked tetrapaptide) (middle of chain) in the periplasm. Murein D,D-endopeptidase (murein4px4px4p) (periplasm), encoded by WP_008626574.1.
- Three disacharide linked murein units (tetrapeptide crosslinked tetrapeptide (A2pm->D-ala), one uncrosslinked tetrapaptide) (middle of chain) => N-Acetyl-D-glucosamine(anhydrous)N-Acetylmuramyl-tetrapeptide + Two disacharide linked murein units, tetrapeptide corsslinked tetrapeptide (A2pm->D-ala) (middle of chain) in the periplasm. Murein lytic transglycosylase (murein4px4p4p) (periplasm), encoded by WP_008623914.1 or WP_008625485.1.
- N-Acetyl-D-glucosamine(anhydrous)N-Acetylmuramyl-tetrapeptide [periplasm] + H+ [periplasm] => N-Acetyl-D-glucosamine(anhydrous)N-Acetylmuramyl-tetrapeptide [cytosol] + H+ [cytosol]. GlcNAc-anhMurNAc tetrapeptide transport in via proton symport (periplasm), encoded by WP_008623411.1.
- N-Acetyl-D-glucosamine(anhydrous)N-Acetylmuramyl-tetrapeptide + H2O => L-alanine-D-glutamate-meso-2,6-diaminoheptanedioate-D-alanine + N-Acetyl-D-glucosamine(anhydrous)N-Acetylmuramic acid in the cytosol. N-Acetyl-D-glucosamine(anhydrous)N-Acetylmuramyl-tetrapeptide amidase, encoded by WP_040481140.1.
- L-alanine-D-glutamate-meso-2,6-diaminoheptanedioate-D-alanine + H2O => L-alanine-D-glutamate-meso-2,6-diaminoheptanedioate + D-Alanine in the cytosol. Tetrapeptide L,D-carboxypeptidase, encoded by WP_040479712.1.
- L-alanine-D-glutamate-meso-2,6-diaminoheptanedioate + ATP + UDP-N-acetylmuramate => ADP + H+ + Phosphate + UDP-N-acetylmuramoyl-L-alanyl-D-gamma-glutamyl-meso-2,6-diaminopimelate in the cytosol. UDP-N-acetylmuramate:L-alanyl-gamma-D-glutamyl-meso-diaminopimelate ligase, encoded by WP_008628581.1.
- L-alanine-D-glutamate-meso-2,6-diaminoheptanedioate-D-alanine + ATP + UDP-N-acetylmuramate => ADP + H+ + Phosphate + UDP-N-acetylmuramoyl-L-alanyl-D-gamma-glutamyl-meso-2,6-diaminopimelate-D-alanine in the cytosol. UDP-N-acetylmuramate:L-alanyl-gamma-D-glutamyl-meso-diaminopimelate-D-alanine ligase, encoded by WP_008628581.1.
- H2O + UDP-N-acetylmuramoyl-L-alanyl-D-gamma-glutamyl-meso-2,6-diaminopimelate-D-alanine => D-Alanine + UDP-N-acetylmuramoyl-L-alanyl-D-gamma-glutamyl-meso-2,6-diaminopimelate in the cytosol. UDP-N-acetylmuramoyl-L-alanyl-D-gamma-glutamyl-meso-2,6-diaminopimelate-D-alanine L,D-carboxypeptidase, encoded by WP_040479712.1.
- N-Acetyl-D-glucosamine(anhydrous)N-Acetylmuramic acid + H2O => N-Acetyl-D-glucosamine + 1,6-anhydrous-N-Acetylmuramate in the cytosol. N-Acetyl-D-glucosamine(anhydrous)N-Acetylmuramyl beta -1,4-N-acetylglucosaminidase, no gene assigned.
- N-Acetyl-D-glucosamine + ATP => N-Acetyl-D-glucosamine 6-phosphate + ADP + H+ in the cytosol. N-acetylglucosamine kinase (EC 2.7.1.59), no gene assigned.
- 1,6-anhydrous-N-Acetylmuramate + ATP + H2O => N-acetylmuramate 6-phosphate + ADP + H+ in the cytosol. 1,6-anhydrous-N-Acetylmuramate kinase, encoded by WP_008627971.1.
- N-Acetyl-D-glucosamine(anhydrous)N-Acetylmuramyl-tetrapeptide + H2O => D-Alanine + N-Acetyl-D-glucosamine(anhydrous)N-Acetylmuramyl-tripeptide in the cytosol. N-Acetyl-D-glucosamine(anhydrous)N-Acetylmuramyl-tetrapeptide L,D-carboxypeptidase, encoded by WP_040479712.1.
- N-Acetyl-D-glucosamine(anhydrous)N-Acetylmuramyl-tripeptide + H2O => L-alanine-D-glutamate-meso-2,6-diaminoheptanedioate + N-Acetyl-D-glucosamine(anhydrous)N-Acetylmuramic acid in the cytosol. N-Acetyl-D-glucosamine(anhydrous)N-Acetylmuramyl-tripeptide amidase, encoded by WP_040481140.1.
- N-Acetyl-D-glucosamine(anhydrous)N-Acetylmuramyl-tetrapeptide + H2O => N-Acetyl-D-glucosamine + 1,6-anhydrous-N-Acetylmuramyl-tetrapeptide in the cytosol. N-Acetyl-D-glucosamine(anhydrous)N-Acetylmuramyl-tetrapeptide beta -1,4-N-acetylglucosaminidase, no gene assigned.
- 1,6-anhydrous-N-Acetylmuramyl-tetrapeptide + H2O => L-alanine-D-glutamate-meso-2,6-diaminoheptanedioate-D-alanine + 1,6-anhydrous-N-Acetylmuramate in the cytosol. Anhydrous-N-Acetylmuramyl-tetrapeptide amidase, encoded by WP_040481140.1.
- 1,6-anhydrous-N-Acetylmuramyl-tetrapeptide + H2O => D-Alanine + 1,6-anhydrous-N-Acetylmuramyl-tripeptide in the cytosol. Anhydrous-N-Acetylmuramyl-tetrapeptide L,D-carboxypeptidase, encoded by WP_040479712.1.
- 1,6-anhydrous-N-Acetylmuramyl-tripeptide + H2O => L-alanine-D-glutamate-meso-2,6-diaminoheptanedioate + 1,6-anhydrous-N-Acetylmuramate in the cytosol. Anhydrous-N-Acetylmuramyl-tripeptide amidase, encoded by WP_040481140.1.
- H2O + Two disacharide linked murein units, tetrapeptide corsslinked tetrapeptide (A2pm->D-ala) (middle of chain) => Two linked disacharide tetrapeptide murein units (uncrosslinked, middle of chain) in the periplasm. Murein D,D-endopeptidase (murein4px4p) (periplasm), encoded by WP_008626574.1.
- Two linked disacharide tetrapeptide murein units (uncrosslinked, middle of chain) => 2 N-Acetyl-D-glucosamine(anhydrous)N-Acetylmuramyl-tetrapeptide in the periplasm. Murein lytic transglycosylase (murein4p4p) (periplasm), encoded by WP_008623914.1 or WP_008625485.1.
- H2O + Two disacharide linked murein units, tripeptide crosslinked tripeptide (A2pm->A2pm) (middle of chain) => Two linked disacharide tripeptide murein units (uncrosslinked, middle of chain) in the periplasm. Murein L,D-endopeptidase (murein3px3p) (periplasm), encoded by WP_008624743.1 or WP_008626595.1 or WP_008628700.1 or WP_008628995.1 or WP_008629997.1 or WP_008630479.1 or WP_040479303.1 or WP_040481078.1.
- Two linked disacharide tripeptide murein units (uncrosslinked, middle of chain) => 2 N-Acetyl-D-glucosamine(anhydrous)N-Acetylmuramyl-tripeptide in the periplasm. Murein lytic transglycosylase (murein3p3p) (periplasm), encoded by WP_008623914.1 or WP_008625485.1.
- N-Acetyl-D-glucosamine(anhydrous)N-Acetylmuramyl-tripeptide + H2O => L-alanine-D-glutamate-meso-2,6-diaminoheptanedioate + N-Acetyl-D-glucosamine(anhydrous)N-Acetylmuramic acid in the periplasm. N-Acetyl-D-glucosamine(anhydrous)N-Acetylmuramyl-tripeptide amidase (periplasm), encoded by WP_040481140.1.
- ATP [cytosol] + H2O [cytosol] + L-alanine-D-glutamate-meso-2,6-diaminoheptanedioate [periplasm] => L-alanine-D-glutamate-meso-2,6-diaminoheptanedioate [cytosol] + ADP [cytosol] + H+ [cytosol] + Phosphate [cytosol]. Tripeptide (LalaDgluMdap) transport via ABC system (periplasm), no gene assigned.
- N-Acetyl-D-glucosamine(anhydrous)N-Acetylmuramic acid [periplasm] + H+ [periplasm] => N-Acetyl-D-glucosamine(anhydrous)N-Acetylmuramic acid [cytosol] + H+ [cytosol]. GlcNAc-anhMurNAc transport in via proton symport (periplasm), encoded by WP_008623411.1.
- N-Acetyl-D-glucosamine(anhydrous)N-Acetylmuramyl-tripeptide [periplasm] + H+ [periplasm] => N-Acetyl-D-glucosamine(anhydrous)N-Acetylmuramyl-tripeptide [cytosol] + H+ [cytosol]. GlcNAc-anhMurNAc tripeptide transport in via proton symport (periplasm), encoded by WP_008623411.1.
- H2O + Two disacharide linked murein units, pentapeptide corsslinked tripeptide (A2pm->A2pm) (middle of chain) => Two linked disacharide pentapeptide and tripeptide murein units (uncrosslinked, middle of chain) in the periplasm. Murein L,D-endopeptidase (murein5px3p) (periplasm), encoded by WP_008624743.1 or WP_008626595.1 or WP_008628700.1 or WP_008628995.1 or WP_008629997.1 or WP_008630479.1 or WP_040479303.1 or WP_040481078.1.
- Two linked disacharide tetrapeptide and tripeptide murein units (uncrosslinked, middle of chain) => N-Acetyl-D-glucosamine(anhydrous)N-Acetylmuramyl-tripeptide + N-Acetyl-D-glucosamine(anhydrous)N-Acetylmuramyl-tetrapeptide in the periplasm. Murein lytic transglycosylase (murein4p3p) (periplasm), encoded by WP_008623914.1 or WP_008625485.1.